Organism: Allium sativum
Source: MapMan bin assignment (PLAZA 5.0)

Genes assigned to this bin (1):
- Asa4G00155

MapMan bin: Lipid metabolism > lipid degradation > fatty acid degradation > peroxisomal long-chain acyl-CoA synthetase (LACS6/7)
Identifier: 5.7.3.1
Parent bin: Lipid metabolism > lipid degradation > fatty acid degradation
